Organism: Citrus clementina
Source: MapMan bin assignment (PLAZA 5.0)

Genes assigned to this bin (1):
- LOC18045461 (probable phosphoribosylformylglycinamidine synthase, chloroplastic/mitochondrial)

MapMan bin: Nucleotide metabolism > purines > ribonucleotide (RN) anabolism > formylglycinamidine RN synthase
Identifier: 6.1.1.4
Parent bin: Nucleotide metabolism > purines > ribonucleotide (RN) anabolism
